A KEGG organism pathway
Organism: Rhinolophus ferrumequinum (greater horseshoe bat) (Eukaryotes > Animals > Mammals > Chiroptera)
The steps and any description are KEGG's general ones. This genome's genes are matched to them by orthology.

## Interactions and regulation (reference wiring, genes placed by orthology)
- LAMA1/LAMA2 binds DAG1.
- DAG1 binds DAG1.
- DAG1 binds DMD.
- DMD binds ACTG1/ACTB.
- ITGB1 group (ITGB1, ITGB3, ITGB4, ITGB5, ITGB6, ITGB7, ITGB8) binds ACTG1/ACTB.
- SSPN binds the complex of SGCD + SGCG/SGCZ + SGCB + SGCA/SGCE.
- DTNA binds the complex of SNTA1/SNTB1/SNTB2 + NOS1 + DMD.
- CAV3 binds NOS1.
- TNNC1 binds TNNI3 and TNNT2.
- TNNT2 binds TNNI3 and TPM1 group (TPM1, TPM2, TPM3, TPM4).
- TNNI3 binds ACTC1.
- ACTC1 binds TPM1 group and MYH6/MYH7.
- MYH6/MYH7 binds MYL3 and MYL2.
- MYBPC3 binds MYH6/MYH7.

## Genes
- 117012687: LOW QUALITY PROTEIN: angiotensin-converting enzyme-like protein Ace3 [K01283; EC 3.4.15.1]
- ACE (117012768): angiotensin-converting enzyme isoform X1 [K01283; EC 3.4.15.1]
- TNF (117020338): tumor necrosis factor [K03156]
- CACNA1C (117029264): voltage-dependent L-type calcium channel subunit alpha-1C isoform X1 [K04850]
- CACNA1D (117036785): voltage-dependent L-type calcium channel subunit alpha-1D isoform X1 [K04851]
- CACNA1F (117023033): voltage-dependent L-type calcium channel subunit alpha-1F isoform X1 [K04853]
- CACNA1S (117018578): voltage-dependent L-type calcium channel subunit alpha-1S isoform X1 [K04857]
- CACNA2D1 (117012429): voltage-dependent calcium channel subunit alpha-2/delta-1 isoform X1 [K04858]
- CACNA2D2 (117037054): voltage-dependent calcium channel subunit alpha-2/delta-2 isoform X1 [K04859]
- CACNA2D3 (117037026): LOW QUALITY PROTEIN: voltage-dependent calcium channel subunit alpha-2/delta-3 [K04860]
- CACNA2D4 (117028875): voltage-dependent calcium channel subunit alpha-2/delta-4 [K04861]
- CACNB1 (117013064): voltage-dependent L-type calcium channel subunit beta-1 isoform X1 [K04862]
- CACNB2 (117019144): voltage-dependent L-type calcium channel subunit beta-2 isoform X1 [K04863]
- CACNB3 (117029070): voltage-dependent L-type calcium channel subunit beta-3 isoform X1 [K04864]
- CACNB4 (117025859): voltage-dependent L-type calcium channel subunit beta-4 isoform X1 [K04865]
- CACNG1 (117012784): voltage-dependent calcium channel gamma-1 subunit [K04866]
- CACNG2 (117029304): voltage-dependent calcium channel gamma-2 subunit [K04867]
- CACNG3 (117019428): voltage-dependent calcium channel gamma-3 subunit [K04868]
- CACNG4 (117012671): voltage-dependent calcium channel gamma-4 subunit [K04869]
- CACNG5 (117013218): LOW QUALITY PROTEIN: voltage-dependent calcium channel gamma-5 subunit [K04870]
- CACNG6 (117034340): voltage-dependent calcium channel gamma-6 subunit isoform X1 [K04871]
- CACNG7 (117034891): voltage-dependent calcium channel gamma-7 subunit isoform X1 [K04872]
- CACNG8 (117035426): voltage-dependent calcium channel gamma-8 subunit [K04873]
- RYR2 (117018496): ryanodine receptor 2 isoform X1 [K04962]
- IL6 (117012414): interleukin-6 [K05405]
- IGF1 (117028523): insulin-like growth factor I isoform X1 [K05459]
- LAMA1 (117011961): laminin subunit alpha-1 [K05637]
- LAMA2 (117020214): laminin subunit alpha-2 isoform X1 [K05637]
- ACTG1 (117013189): actin, cytoplasmic 2 [K05692]
- ACTB (117016810): actin, cytoplasmic 1 [K05692]
- ITGB1 (117022297): LOW QUALITY PROTEIN: integrin beta-1 [K05719]
- SLC8A3 (117023466): sodium/calcium exchanger 3 isoform X1 [K05849]
- SLC8A1 (117032937): sodium/calcium exchanger 1 isoform X1 [K05849]
- SLC8A2 (117034406): sodium/calcium exchanger 2 isoform X1 [K05849]
- ATP2A3 (117013297): sarcoplasmic/endoplasmic reticulum calcium ATPase 3 isoform X1 [K05853; EC 7.2.2.10]
- ATP2A2 (117017773): sarcoplasmic/endoplasmic reticulum calcium ATPase 2 [K05853; EC 7.2.2.10]
- ATP2A1 (117019508): sarcoplasmic/endoplasmic reticulum calcium ATPase 1 isoform X1 [K05853; EC 7.2.2.10]
- TNNC1 (117036991): troponin C, slow skeletal and cardiac muscles [K05865]
- DAG1 (117036651): dystroglycan 1 [K06265]
- ITGA2B (117012624): integrin alpha-IIb [K06476]
- ITGA1 (117025342): integrin alpha-1 isoform X1 [K06480]
- ITGA2 (117025275): integrin alpha-2 [K06481]
- ITGA3 (117013450): integrin alpha-3 isoform X1 [K06482]
- ITGA4 (117025777): LOW QUALITY PROTEIN: integrin alpha-4 [K06483]
- ITGA5 (117028364): integrin alpha-5 [K06484]
- ITGA6 (117026132): integrin alpha-6 isoform X1 [K06485]
- ITGAV (117025896): integrin alpha-V isoform X1 [K06487]
- ITGB3 (117013435): integrin beta-3 [K06493]
- ITGB4 (117013084): integrin beta-4 isoform X1 [K06525]
- ITGA7 (117028729): integrin alpha-7 isoform X1 [K06583]
- ITGA8 (117019175): integrin alpha-8 isoform X1 [K06584]
- ITGA9 (117037011): integrin alpha-9 [K06585]
- ITGA10 (117014895): integrin alpha-10 isoform X1 [K06586]
- ITGA11 (117024225): integrin alpha-11 [K06587]
- ITGB5 (117035495): integrin beta-5 [K06588]
- ITGB6 (117025444): integrin beta-6 isoform X1 [K06589]
- ITGB7 (117029392): integrin beta-7 [K06590]
- ITGB8 (117012361): integrin beta-8 isoform X1 [K06591]
- PRKAA1 (117024471): 5'-AMP-activated protein kinase catalytic subunit alpha-1 isoform X1 [K07198; EC 2.7.11.31]
- PRKAA2 (117027298): 5'-AMP-activated protein kinase catalytic subunit alpha-2 isoform X1 [K07198; EC 2.7.11.31]
- PRKAB2 (117014859): 5'-AMP-activated protein kinase subunit beta-2 [K07199]
- PRKAB1 (117017198): 5'-AMP-activated protein kinase subunit beta-1 [K07199]
- PRKAG2 (117018236): 5'-AMP-activated protein kinase subunit gamma-2 isoform X1 [K07200]
- PRKAG3 (117025890): 5'-AMP-activated protein kinase subunit gamma-3 [K07200]
- PRKAG1 (117028054): 5'-AMP-activated protein kinase subunit gamma-1 [K07200]
- DES (117026098): desmin [K07610]
- TPM3 (117014457): tropomyosin alpha-3 chain isoform X1 [K09290]
- AGT (117018614): angiotensinogen [K09821]
- MYL2 (117017564): myosin regulatory light chain 2, ventricular/cardiac muscle isoform [K10351]
- DMD (117024236): dystrophin [K10366]
- TPM1 (117023537): tropomyosin alpha-1 chain isoform X1 [K10373]
- TPM2 (117032159): tropomyosin beta chain isoform X1 [K10374]
- TPM4 (117037839): tropomyosin alpha-4 chain isoform X1 [K10375]
- TNNI3 (117034883): troponin I, cardiac muscle isoform X1 [K12044]
- TNNT2 (117018410): troponin T, cardiac muscle isoform X1 [K12045]
- ACTC1 (117024179): actin, alpha cardiac muscle 1 [K12314]
- SGCD (117016708): delta-sarcoglycan [K12563]
- SGCG (117021099): gamma-sarcoglycan [K12564]
- SGCA (117014084): alpha-sarcoglycan [K12565]
- SGCB (117022219): beta-sarcoglycan [K12566]
- MYBPC3 (117029987): myosin-binding protein C, cardiac-type [K12568]
- EMD (117022487): emerin [K12569]
- LMNA (117014827): lamin [K12641]
- MYL3 (117036644): myosin light chain 3 isoform X1 [K12749]
- CAV3 (117036996): caveolin 3 [K12959]
- NOS1 (117017522): nitric oxide synthase, brain isoform X1 [K13240; EC 1.14.13.39]
- TGFB1 (117035087): transforming growth factor beta-1 proprotein [K13375]
- TGFB2 (117018527): transforming growth factor beta-2 proprotein isoform X1 [K13376]
- TGFB3 (117023034): transforming growth factor beta-3 proprotein [K13377]
- EDN1 (117026585): endothelin-1 [K16366]
- MYH6 (117022948): myosin-6 [K17751]
- MYH7 (117022949): myosin-7 [K17751]
- SSPN (117029251): sarcospan [K22194]
- SNTA1 (117016117): alpha-syntrophin [K24063]
- SNTB1 (117033673): beta-syntrophin [K24064]
- SNTB2 (117035555): beta-syntrophin [K24064]
- DTNA (117038768): dystrobrevin alpha [K26998]
- SGCE (117012483): epsilon-sarcoglycan [K27061]
- SGCZ (117021438): zeta-sarcoglycan [K27062]

Name of this pathway: Hypertrophic cardiomyopathy - Rhinolophus ferrumequinum (greater horseshoe bat)
KEGG pathway rfq05410
Class: Human Diseases > Cardiovascular disease

Hypertrophic cardiomyopathy (HCM) is a primary myocardial disorder with an autosomal dominant pattern of inheritance that is characterized by hypertrophy of the left ventricles with histological features of myocyte hypertrophy, myfibrillar disarray, and interstitial fibrosis. HCM is one of the most common inherited cardiac disorders, with a prevalence in young adults of 1 in 500. Hundreds of mutations in the genes that encode protein constituents of the sarcomere have been identified in HCM. These mutations increase the Ca2+ sensitivity of cardiac myofilaments. Increased myofilament Ca2+ sensitivity is expected to increase the ATP utilization by actomyosin at submaximal Ca2+ concentrations, which might cause an imbalance in energy supply and demand in the heart under severe stress. The inefficient use of ATP suggests that an inability to maintain normal ATP levels could be the central abnormality. This theory might be supported by the discovery of the role of a mutant PRKAG2 gene in HCM, which in active form acts as a central sensing mechanism protecting cells from depletion of ATP supplies. The increase in the myfilament Ca2+ sensitivity well account for the diastolic dysfunction of model animals as well as human patients of HCM. It has been widely proposed that left ventricular hypertrophy is not a primary manifestation but develops as compensatory response to sarcomere dysfunction.
